Pathway: Ribosome - Cellulophaga lytica HI1
KEGG pathway clh03010
Organism: Cellulophaga lytica HI1 (Prokaryotes > Bacteria > Bacteroidota > Cellulophaga)
The steps and any description are KEGG's general ones. This genome's genes are matched to them by orthology.
Class: Genetic Information Processing > Translation

Genes:
IX49_00560: 30S ribosomal protein S1 [K02945]
IX49_09085: 30S ribosomal protein S2 [K02967]
IX49_10700: 30S ribosomal protein S3 [K02982]
IX49_10790: 30S ribosomal protein S4 [K02986]
IX49_10755: 30S ribosomal protein S5 [K02988]
IX49_01255: 30S ribosomal protein S6 [K02990]
IX49_10655: 30S ribosomal protein S7 [K02992]
IX49_10740: 30S ribosomal protein S8 [K02994]
IX49_09090: 30S ribosomal protein S9 [K02996]
IX49_10665: 30S ribosomal protein S10 [K02946]
IX49_10785: 30S ribosomal protein S11 [K02948]
IX49_10650: 30S ribosomal protein S12 [K02950]
IX49_10780: 30S ribosomal protein S13 [K02952]
IX49_10735: 30S ribosomal protein S14 [K02954]
IX49_03010: 30S ribosomal protein S15 [K02956]
rpsP (IX49_08340): 30S ribosomal protein S16 [K02959]
IX49_10715: 30S ribosomal protein S17 [K02961]
IX49_01250: 30S ribosomal protein S18 [K02963]
IX49_10690: 30S ribosomal protein S19 [K02965]
IX49_11530: 30S ribosomal protein S20 [K02968]
IX49_02410: 30S ribosomal protein S21 [K02970]
IX49_02350: 50S ribosomal protein L1 [K02863]
rplB (IX49_10685): 50S ribosomal protein L2 [K02886]
IX49_10670: 50S ribosomal protein L3 [K02906]
IX49_10675: 50S ribosomal protein L4 [K02926]
IX49_10730: 50S ribosomal protein L5 [K02931]
IX49_10745: 50S ribosomal protein L6 [K02933]
IX49_02340: 50S ribosomal protein L7/L12 [K02935]
IX49_01245: 50S ribosomal protein L9 [K02939]
IX49_02345: 50S ribosomal protein L10 [K02864]
IX49_02355: 50S ribosomal protein L11 [K02867]
IX49_09095: 50S ribosomal protein L13 [K02871]
IX49_10720: 50S ribosomal protein L14 [K02874]
IX49_10765: 50S ribosomal protein L15 [K02876]
IX49_10705: 50S ribosomal protein L16 [K02878]
IX49_10800: 50S ribosomal protein L17 [K02879]
IX49_10750: 50S ribosomal protein L18 [K02881]
IX49_16775: 50S ribosomal protein L19 [K02884]
IX49_12010: 50S ribosomal protein L20 [K02887]
IX49_04920: 50S ribosomal protein L21 [K02888]
IX49_10695: 50S ribosomal protein L22 [K02890]
IX49_10680: 50S ribosomal protein L23 [K02892]
IX49_10725: 50S ribosomal protein L24 [K02895]
IX49_08730: 50S ribosomal protein L25 [K02897]
IX49_04915: 50S ribosomal protein L27 [K02899]
IX49_02115: 50S ribosomal protein L28 [K02902]
IX49_10710: 50S ribosomal protein L29 [K02904]
IX49_10760: 50S ribosomal protein L30 [K02907]
IX49_12880: 50S ribosomal protein L31 [K02909]
IX49_06240: 50S ribosomal protein L32 [K02911]
IX49_02110: 50S ribosomal protein L33 [K02913]
IX49_00495: 50S ribosomal protein L34 [K02914]
IX49_12015: 50S ribosomal protein L35 [K02916]
IX49_01205: 16S ribosomal RNA [K01977]
IX49_03080: 16S ribosomal RNA [K01977]
IX49_05085: 16S ribosomal RNA [K01977]
IX49_12030: 16S ribosomal RNA [K01977]
IX49_01190: 23S ribosomal RNA [K01980]
IX49_12045: 23S ribosomal RNA [K01980]
IX49_05070: 23S ribosomal RNA [K01980]
IX49_03065: 23S ribosomal RNA [K01980]
IX49_01185: 5S ribosomal RNA [K01985]
IX49_05065: 5S ribosomal RNA [K01985]
IX49_03060: 5S ribosomal RNA [K01985]
IX49_12050: 5S ribosomal RNA [K01985]
